Organism: Gossypium hirsutum
Source: MapMan bin assignment (PLAZA 5.0)

Genes assigned to this bin (12):
Gohir.A01G035700, Gohir.A03G017848, Gohir.A03G017864, Gohir.A03G017880, Gohir.A08G120300, Gohir.A13G176300, Gohir.D01G023580, Gohir.D03G153616, Gohir.D03G153632, Gohir.D03G153664, Gohir.D08G141200, Gohir.D13G182700

MapMan bin: Chromatin organisation > post-translational histone modification > histone lysine methylation > histone methylation reader activities > histone H3K9 methylation reader (AGDP1)
Identifier: 12.3.3.9.1
Parent bin: Chromatin organisation > post-translational histone modification > histone lysine methylation > histone methylation reader activities
